Organism: Homo sapiens
Evidence: text mining, prediction, high-throughput screens or automatic expansion of pathway diagrams; not curated as such by hand

Text-mined or predicted regulation:
1. Transcription factors without a cited paper, each regulates transcription of [this gene product]: CTCF, E2F4, EGR1, TFAP2C [PAZAR, DoRothEA confidence D]

Target: CGB7
Identifier: P0DN87
Protein name: Choriogonadotropin subunit beta 7